# Cell cycle > mitosis and meiosis > meiotic recombination > meiotic crossover > class II interference-insensitive crossover pathway > MUS81-independent pathway > FAN1 endonuclease

Organism: Arabidopsis thaliana
Source: MapMan bin assignment (Mercator4 X4, Ensembl Plants 39)

Genes assigned to this bin (1):
- AT1G48360 (zinc ion binding/nucleic acid binding/hydrolase)

Identifier: 13.3.6.5.2.2.1
Parent bin: Cell cycle > mitosis and meiosis > meiotic recombination > meiotic crossover > class II interference-insensitive crossover pathway > MUS81-independent pathway
